Inorganic Ion Transport and Metabolism in Methanomethylovorans hollandica DSM 15978
Subsystem of KBase model GCF_000328665.1, a genome-scale metabolic model of Methanomethylovorans hollandica DSM 15978. It holds 7 reactions and 12 genes.
The model file names no subsystems; reactions are grouped by the subsystem or pathway that their identifiers have in BiGG, VMH, KEGG or MetaCyc, so a group may be only a fragment of its pathway.

reaction | equation | compartment | EC | gene rule | PMID
rxn05516_c0: Cadmium-translocating P-type ATPase | H2O [cytosol] + ATP [cytosol] + Cd2+ [cytosol] -> ADP [cytosol] + Phosphate [cytosol] + H+ [cytosol] + Cd2+ [extracellular space] | several | 3.6.3.3, 3.6.3.46, 3.A.3.-.- | METHO_RS08190 and METHO_RS05990 and METHO_RS02995 and METHO_RS08195 | -
rxn05555_c0: iron (II) transport via ABC system | H2O [cytosol] + ATP [cytosol] + Fe2+ [extracellular space] -> ADP [cytosol] + Phosphate [cytosol] + H+ [cytosol] + Fe2+ [cytosol] | several | - | feoB [METHO_RS03735] | -
rxn05145_c0: phosphate-transporting ATPase | H2O [cytosol] + ATP [cytosol] + Phosphate [extracellular space] <-> ADP [cytosol] + 2 Phosphate [cytosol] + H+ [cytosol] | several | 3.6.3.27, 3.A.1.7.-, 7.3.2.1 | pstC [METHO_RS01110] and pstB [METHO_RS01100] and METHO_RS01115 and pstA [METHO_RS01105] | -
rxn05150_c0: zinc transport via ABC system | H2O [cytosol] + ATP [cytosol] + Zn2+ [extracellular space] -> ADP [cytosol] + Phosphate [cytosol] + Zn2+ [cytosol] + H+ [cytosol] | several | 3.A.1.15.-, 7.2.2.s | METHO_RS10240 and METHO_RS10250 and METHO_RS10245 | -
rxn05195_c0: ATP phosphohydrolase (ferric-ion-transporting) | H2O [cytosol] + ATP [cytosol] + fe3 [extracellular space] -> ADP [cytosol] + Phosphate [cytosol] + H+ [cytosol] + fe3 [cytosol] | several | 3.6.3.30, 7.2.2.e | - | -
rxn10343_c0: Mercury (Hg+2) ABC transporter | H2O [cytosol] + ATP [cytosol] + Hg2+ [cytosol] -> ADP [cytosol] + Phosphate [cytosol] + H+ [cytosol] + Hg2+ [extracellular space] | several | - | METHO_RS08190 and METHO_RS05990 and METHO_RS02995 and METHO_RS08195 | -
rxn08688_c0: Hydrogen sulfide oxidation | Sulfate + H+ -> 2 O2 + H2S | cytosol | - | - | -

Genes: METHO_RS08190, METHO_RS05990, METHO_RS02995, METHO_RS08195, feoB, pstC, pstB, METHO_RS01115, pstA, METHO_RS10240, METHO_RS10250, METHO_RS10245